Membrane Trafficking

Organism: Caenorhabditis elegans
Source: Reactome R-CEL-199991; GO: membrane organization (GO:0061024)

Inferred computationally, by protein orthology, from the curated human pathway; names of forms and residue numbers follow that pathway's proteins.

References, PMID: 11031247

Parent pathway: Vesicle-mediated transport
Child pathways:
- Intra-Golgi and retrograde Golgi-to-ER traffic
- ER to Golgi Anterograde Transport
- trans-Golgi Network Vesicle Budding
- Clathrin-mediated endocytosis
- Rab regulation of trafficking
- Gap junction trafficking and regulation
- Endosomal Sorting Complex Required For Transport (ESCRT)

Members (sub-pathways included) (288): C01A2.4, C15H9.11, C45B2.6, C46H11.3, C56C10.7, CD4.11, DH11.5, F11A10.6, F13E6.1, F14B4.1, F49C12.9, F52C6.3, F53H1.3, F54C8.7, M01F1.9, R06F6.8, R12C12.5, T03F1.12, T10F2.5, W02D9.2, Y42H9AR.1, Y54E10BR.2, Y59A8B.25, Y59A8B.8, ZK757.10, aex-3, aex-6, akt-1, akt-2, amph-1, apa-2, apb-1, apb-3, apg-1, apm-1, aps-1, aps-2, aps-3, apt-9, arf-1, arf-5, arf-6, arl-1, arp-1, arp-11, arr-1, arx-1, arx-2, arx-3, arx-4, arx-5, arx-6, arx-7, bicd-1, blos-1, ccz-1, cdap-2, cfh-1, chc-1, chmp-7, clic-1, cni-1, cogc-1, cogc-2, cogc-3, cogc-4, cogc-5, cogc-6, cogc-8, col-115, col-99, copa-1, copb-1, copb-2, copd-1, cope-1, copg-1, copz-1, cpd-2, cpz-1, crn-6, crn-7, csn-1, csn-2, csn-3, csn-4, csn-5, csn-6, cwn-2, czw-1, denn-4, dhc-1, dlc-1, dli-1, dnc-1, dnc-2, dnc-4, dnc-5, dnc-6, dnj-25, dpy-23, dsh-1, dsh-2, dyci-1, dyn-1, ehs-1, epn-1, erd-2.1, fcho-1, gar-1, gar-2, gar-3, gbf-1, gcc-1, gdi-1, glr-1, gly-3, gly-4, golg-2, golg-4, gos-28, grp-1, hgrs-1, hipr-1, hum-8, ile-1, ile-2, inpp-5K, itsn-1, let-2, let-23, lis-1, lst-4, lst-6, memb-1, mig-1, mig-5, mrp-6, mtm-5, mvb-12, nbet-1, ncap-1, ned-8, npp-20, npr-15, npr-31, npr-33, nsf-1, nssp-38, nuc-1, ocrl-1, ooc-5, piki-1, ppk-1, rab-1, rab-10, rab-11.1, rab-11.2, rab-14, rab-18, rab-19, rab-21, rab-3, rab-30, rab-33, rab-35, rab-39, rab-5, rab-6.1, rab-6.2, rab-7, rab-8, rabi-1, rabr-1, rabx-5, rbg-1, rbg-2, rep-1, rfgp-1, rfgp-2, ric-4, rin-1, rme-2, rme-4, rme-6, sand-1, sar-1, scav-3, sdpn-1, sec-12, sec-16A.1, sec-16A.2, sec-20, sec-23, sec-24.1, sec-24.2, sec-31, sedl-1, sel-9, sem-5, sft-4, sli-1, sly-1, sma-1, smgl-1, snap-1, snap-29, snb-1, snb-2, snb-5, snb-6, snb-7, snpn-1, snt-1, snt-2, snt-3, snt-4, snt-5, snx-1, snx-6, spc-1, spc-2, spe-48, stam-1, syx-16, syx-18, syx-2, syx-3, syx-4, syx-5, tbc-10, tbc-11, tbc-12, tbc-13, tbc-14, tbc-17, tbc-2, tbc-20, tbc-6, tbc-9, tfg-1, tkr-1, tmed-10, tmed-12, tmed-3, tmed-4, toca-1, toca-2, tor-1, tor-2, trpp-1, trpp-10, trpp-11, trpp-12, trpp-3, trpp-4, trpp-5, trpp-6, trpp-8, trpp-9, tsg-101, ubq-1, ubq-2, ubql-1, unc-101, unc-11, unc-17, unc-26, unc-41, unc-51, unc-57, unc-64, unc-69, unc-70, use-1, uso-1, vps-2, vps-20, vps-22, vps-24, vps-25, vps-28, vps-32.1, vps-36, vps-37, vps-45, vti-1, ykt-6